Organism: Pedobacter roseus. Proteins placed by automatic annotation (unreviewed entries).

Sub-pathway: heme O from protoheme
Step 1 of 1: heme o synthase (EC 2.5.1.141). Genes: cyoE (H9L23_19075, A0A7G9QCX4)
  heme b + (2E,6E)-farnesyl diphosphate + H2O = Fe(II)-heme o + diphosphate [RHEA:28070]

Pathway: heme O biosynthesis (porphyrin-containing compound metabolism) in Pedobacter roseus.
